Organism: Homo sapiens

Predicted complexes listed under this subunit:
- [this subunit], PAFAH2 [hu.MAP3]
- CCL3L1, [this subunit], PAFAH2 [hu.MAP3]
- EDDM3A, [this subunit], PAFAH2 [hu.MAP3]

Subunit: CMC1